# RNA processing > organelle machinery > pre-mRNA splicing > plastidial RNA splicing > group-II intron splicing > splicing factor (THA8)

Organism: Tarenaya hassleriana
Source: MapMan bin assignment (PLAZA 5.0)

Genes assigned to this bin (1):
- THA.LOC104810746

Identifier: 16.11.4.1.1.7
Parent bin: RNA processing > organelle machinery > pre-mRNA splicing > plastidial RNA splicing > group-II intron splicing
